Organism: Anaerococcus octavius. Proteins placed by automatic annotation (unreviewed entries).

Sub-pathway: UMP from uridine
Step 1 of 1: uridine/cytidine kinase (EC 2.7.1.48). Genes: CYJ34_08620 (A0A2I1M4W2)
  uridine + ATP = UMP + ADP + H(+) [RHEA:16825]
  cytidine + ATP = CMP + ADP + H(+) [RHEA:24674]

Sub-pathway: uracil from uridine (phosphorylase route)
Step 1 of 1: uridine phosphorylase (EC 2.4.2.3); pyrimidine-nucleoside phosphorylase (EC 2.4.2.2). Genes: udp (CYJ34_05015, A0A2I1M8U9)
  uridine + phosphate = alpha-D-ribose 1-phosphate + uracil [RHEA:24388]

Sub-pathway: UMP from uracil
Step 1 of 1: uracil phosphoribosyltransferase (EC 2.4.2.9). Genes: upp (CYJ34_04715, A0A2I1MAJ0)
  UMP + diphosphate = 5-phospho-alpha-D-ribose 1-diphosphate + uracil [RHEA:13017]

Pathway: UMP biosynthesis via salvage pathway (pyrimidine metabolism) in Anaerococcus octavius.
